Organism: Herbinix hemicellulosilytica. Proteins placed by automatic annotation (unreviewed entries).

Member: tRNA (guanine(46)-N(7))-methyltransferase (EC 2.1.1.33). Genes: trmB (HHT355_2490, A0A0H5SKN6)
  guanosine(46) in tRNA + S-adenosyl-L-methionine = N(7)-methylguanosine(46) in tRNA + S-adenosyl-L-homocysteine [RHEA:42708]

Pathway: N(7)-methylguanine-tRNA biosynthesis (trna modification) in Herbinix hemicellulosilytica.
